Organism: Rattus norvegicus (translated from human by orthology)
Evidence: text mining, prediction, high-throughput screens or automatic expansion of pathway diagrams; not curated as such by hand

Text-mined or predicted regulation:
Egr1 regulates transcription of [this gene product] [ENCODE-proximal, PAZAR, DoRothEA confidence D; PMID 20690147]
Transcription factors without a cited paper, each regulates transcription of [this gene product]: A0A0G2K7Q3, Foxk2 [ARACNe-GTEx, ReMap, DoRothEA confidence C]; A0A8I5ZJF5, Ascl1, Atf7, Cebpd, Nfe2l1, Srebf1, Tcf7, Tfdp1, Thap1, Zeb2, Zkscan1 [ReMap, DoRothEA confidence D]; A0A8I5ZMQ8, Fos, Foxa1, Foxp1, Gata3, Hnf4a, Tfap2c [PAZAR, DoRothEA confidence D]; A6HTZ6, A6IBW0, A6J8V5, A6JIQ4, A6JMJ5, A6JNT8, A6KBX3, A6KID6, Atf3, Bclaf1, Bdp1, Brf2, E2f6, Ep300, F7EYG9, Fosl1, Gata1, Gata2, Gtf2f1, Irf1, Jun, Max, Mxi1, Myc, Nelfe, Nfe2, Nrf1, Rad21, Setdb1, Sin3a, Sirt6, Six5, Smc3, Sp1, Tal1, Trim28, Usf2, Xrcc4, Zbtb7a [ENCODE-proximal]; Bmal1 [HOCOMOCO, ReMap, DoRothEA confidence C]; E2f4, Ets1, Spi1 [ENCODE-proximal, PAZAR, DoRothEA confidence D]; Mitf [HOCOMOCO, PAZAR, DoRothEA confidence C]; Zfp263 [ENCODE-proximal, PAZAR, ReMap, DoRothEA confidence B]

Target: Pi4ka
Identifier: A0A140TAJ5